MapMan bin: Coenzyme metabolism > iron-sulfur cluster assembly machinery > plastidial SUF system > assembly phase > SUF-BCD scaffold complex > component SUF-D
Species: Cucumis sativus
Database: MapMan bin assignment (MapMan store resource 536)
Identifier: 7.11.1.1.1.3
Parent bin: Coenzyme metabolism > iron-sulfur cluster assembly machinery > plastidial SUF system > assembly phase > SUF-BCD scaffold complex

Genes assigned to this bin (1):
- csav3_3g049370
